Pathway: beta-Lactam resistance - Planctobacterium marinum
KEGG pathway pmaw01501
Organism: Planctobacterium marinum (Prokaryotes > Bacteria > other Gammaproteobacteria > Planctobacterium)
Genes are placed on KEGG's reference pathway by orthology. The organism may not use every step.
Only part of this genome's gene assignments is listed here.
Class: Human Diseases > Drug resistance: antimicrobial

Interactions and regulation (reference wiring, genes placed by orthology)
Key: -> activation, -| inhibition, => induced expression, =| repressed expression, --- binding, -+- dissociation, ..> indirect effect, -/- lost interaction, ... state change.
nagZ -| MACH26_35690 [blaI] (indirect effect)
MACH26_41670 [ampC] -| beta-Lactam antibiotics
beta-Lactam antibiotics -| MACH26_37430 [mrcA]; MACH26_27920 [mrdA]; ftsI; MACH26_07640 [tolC]
MACH26_24840 [oxa] -| beta-Lactam antibiotics
MACH26_30150 [bla2] -| beta-Lactam antibiotics

Genes
nagZ (MACH26_22170): beta-hexosaminidase [K01207; EC 3.2.1.52]
MACH26_41670: hypothetical protein [K01467; EC 3.5.2.6]
MACH26_35690: transcriptional regulator [K02171]
ftsI (MACH26_11070): peptidoglycan glycosyltransferase FtsI [K03587; EC 3.4.16.4]
MACH26_37430: penicillin-binding protein 1A [K05366; EC 2.4.99.28, 3.4.16.4]
MACH26_27920: penicillin-binding protein 2 [K05515; EC 3.4.16.4]
MACH26_07640: outer membrane channel protein TolC [K12340]
MACH26_30150: hypothetical protein [K17837; EC 3.5.2.6]
MACH26_24840: hypothetical protein [K17838; EC 3.5.2.6]
